Folate biosynthesis in Methanosarcina mazei Go1

Genome GCF_000007065.1 (Euryarchaeota); 5 of 9 orthologous groups present.

- FolE2, GTP cyclohydrolase II (COG1469; EC 3.5.4.16): MM_RS06325 (WP_011033171.1, 318 aa)
- NIF3, GTP cyclohydrolase II (COG0327; EC 3.5.4.16): MM_RS14080 (WP_011034627.1, 306 aa)
- PhoA, Alkaline phosphatase (COG1785; EC 3.1.3.1): MM_RS03000 (WP_011032523.1, 583 aa)
- FolP, Dihydropteroate synthase (COG0294; EC 2.5.1.15): MM_RS02365 (WP_048036525.1, 408 aa), MM_RS03640 (WP_011032649.1, 493 aa)
- FolA, Dihydrofolate reductase (COG0262; EC 1.5.1.3): MM_RS06380 (WP_011033183.1, 128 aa)
Not found in this genome: FolE (COG0302), FolB (COG1539), FolK (COG0801), FolC (COG0285)
